L-kynurenine degradation in Chitinophaga polysaccharea

Class: Amino-acid degradation. Proteins placed by automatic annotation (unreviewed entries).

Sub-pathway: L-alanine and anthranilate from L-kynurenine
Step 1 of 1: kynureninase (EC 3.7.1.3). Genes: kynU (FHW36_112111, A0A561P6D2), kynU (FHW36_101189, A0A561Q1L2)
  3-hydroxy-L-kynurenine + H2O = 3-hydroxyanthranilate + L-alanine + H(+) [RHEA:25143]
  L-kynurenine + H2O = anthranilate + L-alanine + H(+) [RHEA:16813]
